Organism: Mus musculus
Source: Rat Genome Database Pathway Ontology annotations
Evidence codes: ISO sequence orthology

Genes annotated directly: ISO from SMPDB (28):
- Tbxas1 (thromboxane A synthase 1, platelet)
- Ptgds (prostaglandin D2 synthase (brain))
- Ptges (prostaglandin E synthase)
- Prxl2b (peroxiredoxin like 2B)
- Ltc4s (leukotriene C4 synthase)
- Cyp2u1 (cytochrome P450, family 2, subfamily u, polypeptide 1)
- Alox8 (arachidonate 8-lipoxygenase)
- Cbr1 (carbonyl reductase 1)
- Cyp2c29 (cytochrome P450, family 2, subfamily c, polypeptide 29)
- Cyp4f18 (cytochrome P450, family 4, subfamily f, polypeptide 18)
- Ptgs1 (prostaglandin-endoperoxide synthase 1)
- Ptgs2 (prostaglandin-endoperoxide synthase 2)
- Cyp4a31 (cytochrome P450, family 4, subfamily a, polypeptide 31)
- Ptgis (prostaglandin I2 (prostacyclin) synthase)
- Cyp2j9 (cytochrome P450, family 2, subfamily j, polypeptide 9)
- Gpx1 (glutathione peroxidase 1)
- Cyp2b10 (cytochrome P450, family 2, subfamily b, polypeptide 10)
- Lta4h (leukotriene A4 hydrolase)
- Ephx2 (epoxide hydrolase 2, cytoplasmic)
- Cyp4f13 (cytochrome P450, family 4, subfamily f, polypeptide 13)
- Cyp2e1 (cytochrome P450, family 2, subfamily e, polypeptide 1)
- Alox5 (arachidonate 5-lipoxygenase)
- Alox15 (arachidonate 15-lipoxygenase)
- Cyp4f16 (cytochrome P450, family 4, subfamily f, polypeptide 16)
- Alox12 (arachidonate 12-lipoxygenase)
- Ggt1 (gamma-glutamyltransferase 1)
- Alox12b (arachidonate 12-lipoxygenase, 12R type)
- Akr1c18 (aldo-keto reductase family 1, member C18)

Pathway: etodolac pharmacodynamics pathway
The pathway of etodolac-target interaction and of the biochemical or physiological responses to drug. The drug is a cyclooxygenase (COX) inhibitor with a preference for COX-2 enzyme. Genetic variations can cause differences in the response of the organism to the drug.
Identifier: PW:0002042
Parent terms: is a etodolac drug pathway
